Organism: Aspergillus pseudotamarii. Proteins placed by automatic annotation (unreviewed entries).

Member: 2-methoxy-6-polyprenyl-1,4-benzoquinol methylase (EC 2.1.1.201). Genes: COQ5 (BDV38DRAFT_274975, A0A5N6SFU9)
  a 2-methoxy-6-(all-trans-polyprenyl)benzene-1,4-diol + S-adenosyl-L-methionine = a 5-methoxy-2-methyl-3-(all-trans-polyprenyl)benzene-1,4-diol + S-adenosyl-L-homocysteine + H(+) [RHEA:28286]
Member: 3-demethylubiquinol 3-O-methyltransferase (EC 2.1.1.64); polyprenyldihydroxybenzoate methyltransferase (EC 2.1.1.114). Genes: COQ3 (BDV38DRAFT_288388, A0A5N6SDI0)
  a 3-demethylubiquinol + S-adenosyl-L-methionine = a ubiquinol + S-adenosyl-L-homocysteine + H(+) [RHEA:44380]
  a 3-demethylubiquinone + S-adenosyl-L-methionine = a ubiquinone + S-adenosyl-L-homocysteine [RHEA:81215]
  a 3,4-dihydroxy-5-(all-trans-polyprenyl)benzoate + S-adenosyl-L-methionine = a 4-hydroxy-3-methoxy-5-(all-trans-polyprenyl)benzoate + S-adenosyl-L-homocysteine + H(+) [RHEA:44452]
Member: 4-hydroxybenzoate polyprenyltransferase (EC 2.5.1.39). Genes: BDV38DRAFT_261595 (A0A5N6SCH1)
  an all-trans-polyprenyl diphosphate + 4-hydroxybenzoate = a 4-hydroxy-3-(all-trans-polyprenyl)benzoate + diphosphate [RHEA:44504]
Member: 3-demethoxyubiquinol 3-hydroxylase (EC 1.14.99.60). Genes: COQ7 (BDV38DRAFT_5804, A0A5N6TCJ8)
  a 5-methoxy-2-methyl-3-(all-trans-polyprenyl)benzene-1,4-diol + AH2 + O2 = a 3-demethylubiquinol + A + H2O [RHEA:50908]
Member: 4-hydroxy-3-methoxy-5-polyprenylbenzoate decarboxylase (EC 4.1.1.130). Genes: COQ4 (BDV38DRAFT_269795, A0A5N6T106)
  a 4-hydroxy-3-methoxy-5-(all-trans-polyprenyl)benzoate + H(+) = a 2-methoxy-6-(all-trans-polyprenyl)phenol + CO2 [RHEA:81179]
Member: 4-hydroxy-3-polyprenylbenzoate 5-hydroxylase (EC 1.14.15.45); 2-methoxy-6-polyprenylphenol 4-hydroxylase (EC 1.14.15.46). Genes: COQ6 (BDV38DRAFT_274456, A0A5N6SEV1)
  a 4-hydroxy-3-(all-trans-polyprenyl)benzoate + 2 reduced [2Fe-2S]-[ferredoxin] + O2 + 2 H(+) = a 3,4-dihydroxy-5-(all-trans-polyprenyl)benzoate + 2 oxidized [2Fe-2S]-[ferredoxin] + H2O [RHEA:81195]
  a 2-methoxy-6-(all-trans-polyprenyl)phenol + 2 reduced [2Fe-2S]-[ferredoxin] + O2 + 2 H(+) = a 2-methoxy-6-(all-trans-polyprenyl)benzene-1,4-diol + 2 oxidized [2Fe-2S]-[ferredoxin] + H2O [RHEA:81183]
Other members. Genes: BDV38DRAFT_108511 (A0A5N6SUC5)

Pathway: ubiquinone biosynthesis (cofactor biosynthesis) in Aspergillus pseudotamarii.
